Glutamate metabolism in Desulfotomaculum ferrireducens GSS09
Subsystem of EMBL GEMs Desulfotomaculum ferrireducens GSS09, a genome-scale metabolic model of Desulfotomaculum ferrireducens GSS09. It holds 3 reactions and 5 genes.
The model file names no subsystems; reactions are grouped by the subsystem or pathway that their identifiers have in BiGG, VMH, KEGG or MetaCyc, so a group may be only a fragment of its pathway.

1. Glutamine synthetase (GLNS), EC 6.3.1.2
   ATP + L-Glutamate + Ammonium → ADP + L-Glutamine + H+ + Phosphate  (cytosol)
   Genes: WP_077714276.1 or WP_077715145.1

2. Glutamate synthase (NADPH) (GLUSy), EC 1.4.1.13
   2-Oxoglutarate + L-Glutamine + H+ + NADPH → 2 L-Glutamate + NADP+  (cytosol)
   Genes: WP_077714277.1 and WP_077714278.1

3. Glutamate dehydrogenase (NADP) (GLUDy), EC 1.4.1.4
   L-Glutamate + H2O + NADP+ ⇌ 2-Oxoglutarate + H+ + NADPH + Ammonium  (cytosol)
   Genes: WP_077713643.1

Genes: WP_077714276.1, WP_077715145.1, WP_077713643.1, WP_077714277.1, WP_077714278.1